MapMan bin: Protein homeostasis > proteolysis > metallopeptidase activities > M48 families
Species: Cucumis sativus L.
Database: MapMan bin assignment (PLAZA 5.0)
Identifier: 19.4.5.5
Parent bin: Protein homeostasis > proteolysis > metallopeptidase activities
Child terms with annotated genes: Protein homeostasis > proteolysis > metallopeptidase activities > M48 families > zinc metalloprotease (PGM48) (1); Protein homeostasis > proteolysis > metallopeptidase activities > M48 families > zinc metalloprotease (STE24) (1); Protein homeostasis > proteolysis > metallopeptidase activities > M48 families > zinc metalloprotease (OMA1) (1)

Protein homeostasis > proteolysis > metallopeptidase activities > M48 families > zinc metalloprotease (PGM48) (1):
- CsaV3_3G027030

Protein homeostasis > proteolysis > metallopeptidase activities > M48 families > zinc metalloprotease (STE24) (1):
- CsaV3_3G008710

Protein homeostasis > proteolysis > metallopeptidase activities > M48 families > zinc metalloprotease (OMA1) (1):
- CsaV3_3G016470
